Prolactin signaling pathway - Myotis brandtii (Brandt's bat)
KEGG pathway myb04917
Organism: Myotis brandtii (Brandt's bat) (Eukaryotes > Animals > Mammals > Chiroptera)
The steps and any description are KEGG's general ones. This genome's genes are matched to them by orthology.
Class: Organismal Systems > Endocrine system

Prolactin (PRL) is a polypeptide hormone known to be involved in a wide range of biological functions including osmoregulation, lactation, reproduction, growth and development, endocrinology and metabolism, brain and behavior, and immunomodulation. PRL mediates its action through PRLR, a transmembrane protein of the hematopoietin cytokine receptor superfamily. At the protein level, the long PRLR isoform (long-R) and several short PRLR isoforms (short-R) have been detected. Acting through the long-R, PRL activates many signaling cascades including Jak2/Stat, the major cascade, Src kinase, phosphatidylinositol-3-kinase (PI3K)/AKT, and mitogen-activated protein kinase (MAPK) pathways. PRL cannot activate Jak2/Stat5 through the short-R, but can activate pathways including MAPK and PI3K pathways.

Interactions and regulation (reference wiring, genes placed by orthology):
  Key: -> activation, -| inhibition, => induced expression, =| repressed expression, --- binding, -+- dissociation, ..> indirect effect, -/- lost interaction, ... state change.
  PRL -> PRLR
  PRLR -> JAK2
  JAK2 -> SHC1 group (SHC1, SHC2, SHC3, SHC4)
  SHC1 group -> SRC; GRB2
  SRC -> PIK3CA group (PIK3CA, PIK3CD, PIK3CB, PIK3R1, PIK3R2, PIK3R3)
  PIK3CA group -> Phosphatidylinositol-3,4,5-trisphosphate
  Phosphatidylinositol-3,4,5-trisphosphate -> AKT1/AKT2/AKT3
  AKT1/AKT2/AKT3 -| FOXO3 (phosphorylation)
  FOXO3 => GALT
  GRB2 -> SOS1/SOS2
  SOS1/SOS2 -> HRAS/KRAS/NRAS
  HRAS/KRAS/NRAS -> RAF1; MAPK8/MAPK9/MAPK10
  MAPK8/MAPK9/MAPK10 -> MAPK14 group (MAPK14, MAPK12, MAPK11, MAPK13)
  MAPK14 group -> MAPK1/MAPK3
  MAPK1/MAPK3 -> FOS (indirect effect)
  FOS => CCND1
  RAF1 -> MAP2K1/MAP2K2 (phosphorylation)
  RAF1 -> PIK3CA group
  RAF1 -> Phosphatidylinositol-3,4,5-trisphosphate
  AKT1/AKT2/AKT3 -| GSK3B (phosphorylation)
  GSK3B -| CCND1 (phosphorylation)
  MAP2K1/MAP2K2 -> MAPK1/MAPK3 (phosphorylation)
  JAK2 -> STAT1 group (STAT1, STAT3, STAT5A, STAT5B)
  STAT1 group => CCND1; CISH; TNFSF11; ELF5; 102240691 [CSN2]; LHCGR; ESR1/ESR2; IRF1; PRLR; SLC2A2; GCK; CCND2; 102254396 [INS]
  CISH -| PRLR
  SOCS1 group (SOCS1, SOCS2, SOCS3, SOCS4, SOCS5, SOCS7, SOCS6) -| JAK2; STAT1 group
  TNFSF11 -> TNFRSF11A
  TNFRSF11A -> NFKB1/RELA (indirect effect)
  NFKB1/RELA => CCND1
  CGA/LHB -> LHCGR
  LHCGR -> 102259343 [CYP17A] (indirect effect)

Genes:
  102259343: steroid 17-alpha-hydroxylase/17,20 lyase [K00512; EC 1.14.14.19, 1.14.14.32]
  PIK3CA (102239669): phosphatidylinositol-4,5-bisphosphate 3-kinase catalytic subunit alpha [K00922; EC 2.7.1.153]
  PIK3CD (102252921): phosphatidylinositol-4,5-bisphosphate 3-kinase catalytic subunit delta [K00922; EC 2.7.1.153]
  PIK3CB (102260487): phosphatidylinositol-4,5-bisphosphate 3-kinase catalytic subunit beta [K00922; EC 2.7.1.153]
  GALT (102255228): galactose-1-phosphate uridylyltransferase [K00965; EC 2.7.7.12]
  NFKB1 (102255251): nuclear factor kappa B subunit 1 [K02580]
  PIK3R1 (102242302): phosphoinositide-3-kinase regulatory subunit 1 [K02649]
  PIK3R2 (102253405): phosphoinositide-3-kinase regulatory subunit 2 [K02649]
  PIK3R3 (102258430): phosphoinositide-3-kinase regulatory subunit 3 [K02649]
  HRAS (102263667): HRas proto-oncogene, GTPase [K02833]
  GSK3B (102248758): glycogen synthase kinase 3 beta [K03083; EC 2.7.11.26]
  SOS1 (102252301): SOS Ras/Rac guanine nucleotide exchange factor 1 [K03099]
  SOS2 (102259408): SOS Ras/Rho guanine nucleotide exchange factor 2 [K03099]
  LHCGR (102261272): luteinizing hormone/choriogonadotropin receptor [K04248]
  GRB2 (102241832): growth factor receptor bound protein 2 [K04364]
  RAF1 (102254003): Raf-1 proto-oncogene, serine/threonine kinase [K04366; EC 2.7.11.1]
  MAP2K1 (102240696): mitogen-activated protein kinase kinase 1 [K04368; EC 2.7.12.2]
  MAP2K2 (102245571): mitogen-activated protein kinase kinase 2 [K04369; EC 2.7.12.2]
  MAPK1 (102245641): mitogen-activated protein kinase 1 [K04371; EC 2.7.11.24]
  MAPK3 (102255250): mitogen-activated protein kinase 3 [K04371; EC 2.7.11.24]
  FOS (102246307): Fos proto-oncogene, AP-1 transcription factor subunit [K04379]
  MAPK8 (102246292): mitogen-activated protein kinase 8 [K04440; EC 2.7.11.24]
  MAPK9 (102259984): mitogen-activated protein kinase 9 [K04440; EC 2.7.11.24]
  MAPK10 (102263026): mitogen-activated protein kinase 10 [K04440; EC 2.7.11.24]
  MAPK14 (102248097): mitogen-activated protein kinase 14 [K04441; EC 2.7.11.24]
  MAPK12 (102254628): mitogen-activated protein kinase 12 [K04441; EC 2.7.11.24]
  MAPK11 (102254920): mitogen-activated protein kinase 11 [K04441; EC 2.7.11.24]
  MAPK13 (106723559): mitogen-activated protein kinase 13 [K04441; EC 2.7.11.24]
  JAK2 (102253056): Janus kinase 2 [K04447; EC 2.7.10.2]
  AKT1 (102251050): RAC-alpha serine/threonine-protein kinase [K04456; EC 2.7.11.1]
  AKT2 (102254191): AKT serine/threonine kinase 2 [K04456; EC 2.7.11.1]
  AKT3 (102254864): AKT serine/threonine kinase 3 [K04456; EC 2.7.11.1]
  CCND1 (102263484): cyclin D1 [K04503]
  102254396: insulin [K04526]
  STAT3 (102239853): signal transducer and activator of transcription 3 [K04692]
  SOCS1 (102248245): suppressor of cytokine signaling 1 [K04694]
  SOCS2 (102260836): suppressor of cytokine signaling 2 [K04695]
  SOCS3 (102252296): suppressor of cytokine signaling 3 [K04696]
  SOCS4 (102247430): suppressor of cytokine signaling 4 [K04697]
  SOCS5 (102240823): suppressor of cytokine signaling 5 [K04698]
  SOCS7 (102251775): suppressor of cytokine signaling 7 [K04699]
  SOCS6 (102263874): suppressor of cytokine signaling 6 [K04699]
  CISH (102241719): cytokine inducible SH2 containing protein [K04701]
  RELA (102263790): RELA proto-oncogene, NF-kB subunit [K04735]
  PRLR (102245033): prolactin receptor [K05081]
  TNFRSF11A (102249492): TNF receptor superfamily member 11a [K05147]
  PRL (102261680): prolactin [K05439]
  TNFSF11 (102260756): tumor necrosis factor superfamily member 11 [K05473]
  SRC (102247553): SRC proto-oncogene, non-receptor tyrosine kinase [K05704; EC 2.7.10.2]
  SHC1 (102245916): SHC adaptor protein 1 [K06279]
  SLC2A2 (102257921): solute carrier family 2 member 2 [K07593]
  KRAS (102244940): KRAS proto-oncogene, GTPase [K07827]
  NRAS (102247606): neuroblastoma RAS viral oncogene homolog [K07828]
  LHB (102260259): luteinizing hormone beta polypeptide [K08521]
  CGA (102239335): glycoprotein hormones, alpha polypeptide [K08522]
  ESR1 (102261068): estrogen receptor 1 [K08550]
  ESR2 (102241570): estrogen receptor 2 [K08551]
  FOXO3 (102246728): forkhead box O3 [K09408]
  IRF1 (102242863): interferon regulatory factor 1 [K09444]
  CCND2 (102254218): cyclin D2 [K10151]
  STAT1 (102243651): signal transducer and activator of transcription 1 [K11220]
  STAT5A (102240764): signal transducer and activator of transcription 5A [K11223]
  STAT5B (102241062): signal transducer and activator of transcription 5B [K11224]
  GCK (102261259): glucokinase [K12407; EC 2.7.1.2]
  ELF5 (102249215): E74 like ETS transcription factor 5 [K17101]
  102240691: beta-casein-like [K17107]
  SHC2 (102251506): SHC adaptor protein 2 [K17447]
  SHC3 (102245983): SHC adaptor protein 3 [K17448]
  SHC4 (102239285): SHC adaptor protein 4 [K17449]
